Glycine biosynthesis in Micromonospora carbonacea

Class: Amino-acid biosynthesis. Proteins placed by automatic annotation (unreviewed entries).

Sub-pathway: glycine from L-serine
Step 1 of 1: glycine hydroxymethyltransferase (EC 2.1.2.1). Genes: glyA (GA0070563_113115, A0A1C5AJA3)
  (6R)-5,10-methylene-5,6,7,8-tetrahydrofolate + glycine + H2O = (6S)-5,6,7,8-tetrahydrofolate + L-serine [RHEA:15481]
